One subsystem of EMBL GEMs Microbacterium esteraromaticum B Mb 05 01, a genome-scale metabolic model of Microbacterium esteraromaticum B Mb 05 01: 3 reactions and 3 genes.
The model file names no subsystems; reactions are grouped by the subsystem or pathway that their identifiers have in BiGG, VMH, KEGG or MetaCyc, so a group may be only a fragment of its pathway.

- ATP + CoA + Hexadecanoate (n-C16:0) -> AMP + Palmitoyl-CoA (n-C16:0CoA) + Diphosphate in the cytosol. Fatty acid  CoA ligase  hexadecanoate (EC 6.2.1.3), encoded by WP_087129758.1 or WP_087129863.1 or WP_087130994.1.
- ATP + CoA + Hexadecenoate (n-C16:1) -> AMP + Hexadecenoyl-CoA (n-C16:1CoA) + Diphosphate in the cytosol. Fatty acid  CoA ligase  hexadecenoate, encoded by WP_087129758.1 or WP_087130994.1.
- ATP + CoA + Octadecenoate (n-C18:1) -> AMP + Octadecenoyl-CoA (n-C18:1CoA) + Diphosphate in the cytosol. Fatty acid  CoA ligase  octadecenoate, encoded by WP_087129758.1 or WP_087130994.1.

Genes: WP_087129758.1, WP_087129863.1, WP_087130994.1

Subsystem: Fatty acid activation